UDP-alpha-D-xylose biosynthesis in Nicotiana tabacum

Class: Nucleotide-sugar biosynthesis. Proteins placed by automatic annotation (unreviewed entries).

Sub-pathway: UDP-alpha-D-xylose from UDP-alpha-D-glucuronate
Step 1 of 1: UDP-glucuronate decarboxylase (EC 4.1.1.35). Genes: Q6IVK4, Q6IVK5, LOC107819591 (A0A1S4CJL2), LOC107828673 (A0A1S4DDK4), LOC107829088 (A0A1S4DEX9)
  UDP-alpha-D-glucuronate + H(+) = UDP-alpha-D-xylose + CO2 [RHEA:23916]

Not placed at a step:
Other members. Genes: Q6IVK2, Q6IVK3, LOC107761518 (A0A1S3X5S8), LOC107765666 (A0A1S3XIS4), LOC107766396 (A0A1S3XKZ4), LOC107770231 (A0A1S3XYI9), LOC107776859 (A0A1S3YK06), LOC107787933 (A0A1S3ZL10), LOC107801385 (A0A1S4AUL6), LOC107825774 (A0A1S4D481), LOC107779131 (A0A1W4CUF6), LOC107821562 (A0A1W4GSL8), LOC107820122 (A0AC58SXD3), LOC107803105 (A0AC58TZB0)
